A KEGG organism pathway
Organism: Oscillatoria nigro-viridis (Prokaryotes > Bacteria > Cyanobacteriota > Phormidium)
Derived from the reference map by orthology, which does not show that the pathway is active here.

[Interactions and regulation (reference wiring, genes placed by orthology)]
- Osc7112_2001 [cpxR] induces expression of Osc7112_2753 [degP]/Osc7112_4367 [degP].
- Potassium cation activates Osc7112_2130 [kdpD].
- Manganese is linked to Osc7112_4576 [manS] (relation type not given).
- Osc7112_4576 [manS] activates Osc7112_0682 [manR] by phosphorylation.
- Osc7112_5134 [nblS] activates Osc7112_6147 [nblR] by phosphorylation.
- Osc7112_0546 [sasA] activates Osc7112_0073 [rpaA] by phosphorylation.
- Osc7112_3370 [pilJ] activates Osc7112_3367 [pilG] and Osc7112_4179 [pilH]/Osc7112_4248 [pilH] by phosphorylation.
- The complex of Osc7112_1906 [cheA] + Osc7112_1903 [cheW]/Osc7112_3369 [cheW] activates Osc7112_1908 [cheB] group (Osc7112_1908 [cheB], Osc7112_5477 [cheB], Osc7112_0983 [cheBR], Osc7112_1146 [cheBR], Osc7112_1148 [cheBR]) by phosphorylation.
- Osc7112_1227 [pixL] activates Osc7112_1585 [pixG] by phosphorylation.

[Genes]
- Osc7112_0806: two component transcriptional regulator, winged helix family [K07657]
- Osc7112_3014: phosphate ABC transporter substrate-binding protein, PhoT family [K02040]
- Osc7112_3159: phosphate ABC transporter substrate-binding protein, PhoT family [K02040]
- Osc7112_6271: phosphate ABC transporter substrate-binding protein, PhoT family [K02040]
- Osc7112_2001: response regulator receiver protein [K07662]
- Osc7112_2753: peptidase S1 and S6 chymotrypsin/Hap [K04771; EC 3.4.21.107]
- Osc7112_4367: Tetratricopeptide TPR_1 repeat-containing protein [K04771; EC 3.4.21.107]
- Osc7112_5586: efflux transporter, RND family, MFP subunit [K07799]
- Osc7112_5583: acriflavin resistance protein [K07788]
- Osc7112_5585: acriflavin resistance protein [K07788]
- Osc7112_0447: oxidoreductase molybdopterin binding protein [K07147; EC 1.8.-.-]
- Osc7112_2130: Osmosensitive K channel His kinase sensor [K07646; EC 2.7.13.3]
- Osc7112_2126: Potassium-transporting ATPase A chain [K01546]
- Osc7112_2127: Potassium-transporting ATPase B chain [K01547; EC 7.2.2.6]
- Osc7112_2129: Potassium-transporting ATPase C chain [K01548]
- Osc7112_0288: cytochrome oxidase assembly [K02259; EC 1.17.99.9]
- Osc7112_0001: chromosomal replication initiator protein DnaA [K02313]
- Osc7112_6497: heavy metal efflux pump, CzcA family [K11326]
- Osc7112_4576: integral membrane sensor signal transduction histidine kinase [K11520; EC 2.7.13.3]
- Osc7112_0682: two component transcriptional regulator, winged helix family [K11521]
- Osc7112_5134: multi-sensor signal transduction histidine kinase [K07769; EC 2.7.13.3]
- Osc7112_6147: two component transcriptional regulator, winged helix family [K11332]
- Osc7112_0546: histidine kinase [K08479; EC 2.7.13.3]
- Osc7112_0073: two component transcriptional regulator, winged helix family [K10697]
- Osc7112_1866: two component transcriptional regulator, winged helix family [K11329]
- Osc7112_4870: hypothetical protein [K14205; EC 2.3.2.3]
- Osc7112_0237: D-Ala-D-Ala dipeptidase [K08641; EC 3.4.13.22]
- Osc7112_1789: peptidase M15D vanX D-ala-D-ala dipeptidase [K08641; EC 3.4.13.22]
- Osc7112_3691: peptidase M15B and M15C DD-carboxypeptidase VanY/endolysin [K07260; EC 3.4.17.14]
- Osc7112_3306: Malate dehydrogenase (oxaloacetate-decarboxylating) (NADP(+)) [K00027; EC 1.1.1.38]
- Osc7112_3482: multi-sensor signal transduction histidine kinase [K07678; EC 2.7.13.3]
- Osc7112_3884: Delta-12 acyl-phospholipid desaturase [K10255; EC 1.14.19.23, 1.14.19.45]
- Osc7112_0952: nitrogen regulatory protein P-II family [K04751]
- Osc7112_2597: glutamine synthetase catalytic region [K01915; EC 6.3.1.2]
- Osc7112_5312: glutamine synthetase, type I [K01915; EC 6.3.1.2]
- Osc7112_0739: PHA accumulation regulator DNA-binding protein [K02650]
- Osc7112_3927: hypothetical protein [K02650]
- Osc7112_3928: general secretion pathway protein H [K02650]
- Osc7112_4081: hypothetical protein [K02650]
- Osc7112_1902: MCP methyltransferase, CheR-type [K00575; EC 2.1.1.80]
- Osc7112_5476: MCP methyltransferase, CheR-type [K00575; EC 2.1.1.80]
- Osc7112_0983: signal transduction histidine kinase with CheB and CheR activity [K13924; EC 2.1.1.80, 3.1.1.61]
- Osc7112_1146: PAS/PAC sensor signal transduction histidine kinase [K13924; EC 2.1.1.80, 3.1.1.61]
- Osc7112_1148: MCP methyltransferase/methylesterase, CheR/CheB [K13924; EC 2.1.1.80, 3.1.1.61]
- Osc7112_1903: CheW protein [K03408]
- Osc7112_3369: CheW protein [K03408]
- Osc7112_1906: CheA signal transduction histidine kinase [K03407; EC 2.7.13.3]
- Osc7112_1908: response regulator receiver modulated CheB methylesterase [K03412; EC 3.1.1.61, 3.5.1.44]
- Osc7112_5477: CheB methylesterase [K03412; EC 3.1.1.61, 3.5.1.44]
- Osc7112_3370: methyl-accepting chemotaxis sensory transducer [K02660]
- Osc7112_3367: response regulator receiver protein [K02657]
- Osc7112_4179: response regulator receiver protein [K02658]
- Osc7112_4248: response regulator receiver protein [K02658]
- Osc7112_1227: CheA signal transduction histidine kinase [K11526]
- Osc7112_1585: response regulator receiver protein [K11522]
- Osc7112_2399: multi-sensor signal transduction histidine kinase [K11354; EC 2.7.13.3]
- Osc7112_4793: multi-sensor hybrid histidine kinase [K11354; EC 2.7.13.3]
- Osc7112_1519: response regulator receiver protein [K11443]
- Osc7112_5748: response regulator receiver protein [K11443]
- Osc7112_1756: cyclic nucleotide-binding protein [K10914]
- Osc7112_2411: putative transcriptional regulator, Crp/Fnr family [K10914]
- Osc7112_2983: transcriptional regulator, Crp/Fnr family [K10914]
- Osc7112_3471: putative transcriptional regulator, Crp/Fnr family [K10914]
- Osc7112_4615: transcriptional regulator, Crp/Fnr family [K10914]
- Osc7112_1127: L-glutaminase [K01425; EC 3.5.1.2]
- Osc7112_3119: GAF sensor hybrid histidine kinase [K11356; EC 2.7.13.3]
- Osc7112_1947: cytochrome bd plastoquinol oxidase subunit 1 apoprotein [K00425; EC 7.1.1.7]
- Osc7112_1946: cytochrome bd plastoquinol oxidase subunit 2 apoprotein [K00426; EC 7.1.1.7]
- Osc7112_0135: polysaccharide export protein [K01991]
- Osc7112_1740: polysaccharide export protein [K01991]
- Osc7112_4250: polysaccharide export protein [K01991]
- Osc7112_5132: polysaccharide export protein [K01991]
- Osc7112_6176: polysaccharide export protein [K01991]
- Osc7112_4891: protein tyrosine phosphatase [K25307; EC 3.1.3.48]
- Osc7112_2112: UDP-N-Acetylglucosamine 2-epimerase [K01791; EC 5.1.3.14]

This pathway is Two-component system - Oscillatoria nigro-viridis.
KEGG pathway oni02020
Class: Environmental Information Processing > Signal transduction
